A KEGG organism pathway
Organism: Teredinibacter turnerae (Prokaryotes > Bacteria > other Gammaproteobacteria > Teredinibacter)
Genes are placed on KEGG's reference pathway by orthology. The organism may not use every step.

Genes
* nth (TERTU_1001): endonuclease III [K10773; EC 3.2.2.-, 4.2.99.18]
* ung (TERTU_1173): uracil-DNA glycosylase [K03648; EC 3.2.2.27]
* mutY (TERTU_0355): A/G-specific adenine glycosylase [K03575; EC 3.2.2.31]
* mutM (TERTU_0178): DNA-formamidopyrimidine glycosylase [K10563; EC 3.2.2.23, 4.2.99.18]
* tag (TERTU_3394): DNA-3-methyladenine glycosylase I [K01246; EC 3.2.2.20]
* TERTU_3317: uracil DNA glycosylase family protein [K21929; EC 3.2.2.27]
* TERTU_0192: histidine kinase [K01142; EC 3.1.11.2]
* xth (TERTU_2141): exodeoxyribonuclease III [K01142; EC 3.1.11.2]
* polA (TERTU_0069): DNA polymerase I [K02335; EC 2.7.7.7]
* recJ (TERTU_1167): single-stranded-DNA-specific exonuclease RecJ [K07462; EC 3.1.-.-]
* ligA (TERTU_1882): DNA ligase, NAD-dependent [K01972; EC 6.5.1.2]

Name of this pathway: Base excision repair - Teredinibacter turnerae
KEGG pathway ttu03410
Class: Genetic Information Processing > Replication and repair
